Pathway: Lysine degradation - Pseudoalteromonas spongiae
KEGG pathway pspo00310
Organism: Pseudoalteromonas spongiae (Prokaryotes > Bacteria > other Gammaproteobacteria > Pseudoalteromonas)
Projected from a reference pathway through KEGG orthologs, so not all of it need apply to this organism.
Class: Metabolism > Amino acid metabolism

[Reactions]
* 5-Oxopentanoate <=> Glutarate. 5-Oxopentanoate + NAD+ + H2O <=> Glutarate + NADH + H+ (R02401, EC 1.2.1.20). Catalysed by succinate-semialdehyde dehydrogenase / glutarate-semialdehyde dehydrogenase: gabD (PSPO_a2760).
* Crotonoyl-CoA => (S)-3-Hydroxybutanoyl-CoA. (S)-3-Hydroxybutanoyl-CoA <=> Crotonoyl-CoA + H2O (R03026, EC 4.2.1.17). Catalysed by 3-hydroxyacyl-CoA dehydrogenase / enoyl-CoA hydratase / 3-hydroxybutyryl-CoA epimerase: fadJ (PSPO_a0939); 3-hydroxyacyl-CoA dehydrogenase / enoyl-CoA hydratase / 3-hydroxybutyryl-CoA epimerase / enoyl-CoA isomerase: fadB (PSPO_a0012).
* (S)-3-Hydroxybutanoyl-CoA <=> Acetoacetyl-CoA. (S)-3-Hydroxybutanoyl-CoA + NAD+ <=> Acetoacetyl-CoA + NADH + H+ (R01975, EC 1.1.1.35). Catalysed by 3-hydroxyacyl-CoA dehydrogenase / enoyl-CoA hydratase / 3-hydroxybutyryl-CoA epimerase: fadJ; 3-hydroxyacyl-CoA dehydrogenase / enoyl-CoA hydratase / 3-hydroxybutyryl-CoA epimerase / enoyl-CoA isomerase: fadB.
* Acetoacetyl-CoA => Acetyl-CoA. 2 Acetyl-CoA <=> CoA + Acetoacetyl-CoA (R00238, EC 2.3.1.9). Catalysed by acetyl-CoA C-acetyltransferase: atoB (PSPO_a1626).
* L-Lysine <=> D-Lysine (R00460, EC 5.1.1.10). Catalysed by amino-acid racemase: PSPO_b1622.
* (R)-2-Hydroxyglutarate <=> 2-Oxoglutarate (R13036, EC 1.1.-.-). Catalysed by (R)-2-hydroxyglutarate dehydrogenase: PSPO_b0783.
* [Dihydrolipoyllysine-residue succinyltransferase] S-glutaryldihydrolipoyllysine => Glutaryl-CoA. Glutaryl-CoA + Enzyme N6-(dihydrolipoyl)lysine <=> CoA + [Dihydrolipoyllysine-residue succinyltransferase] S-glutaryldihydrolipoyllysine (R02571, EC 2.3.1.61). Catalysed by 2-oxoglutarate dehydrogenase E2 component (dihydrolipoamide succinyltransferase): sucB (PSPO_a1703).
* Enzyme N6-(dihydrolipoyl)lysine => Enzyme N6-(lipoyl)lysine. Enzyme N6-(dihydrolipoyl)lysine + NAD+ <=> Enzyme N6-(lipoyl)lysine + NADH + H+ (R07618, EC 1.8.1.4). Catalysed by dihydrolipoyl dehydrogenase: pdhD (PSPO_a2368).
